UDP-N-acetyl-alpha-D-glucosamine biosynthesis in Zophobihabitans entericus

Class: Nucleotide-sugar biosynthesis. Proteins placed by automatic annotation (unreviewed entries).

Sub-pathway: UDP-N-acetyl-alpha-D-glucosamine from N-acetyl-alpha-D-glucosamine 1-phosphate
Step 1 of 1: UDP-N-acetylglucosamine diphosphorylase (EC 2.7.7.23); glucosamine-1-phosphate N-acetyltransferase (EC 2.3.1.157). Genes: glmU (IPMB12_00550, A0A6G9I8W3)
  N-acetyl-alpha-D-glucosamine 1-phosphate + UTP + H(+) = UDP-N-acetyl-alpha-D-glucosamine + diphosphate [RHEA:13509]
  alpha-D-glucosamine 1-phosphate + acetyl-CoA = N-acetyl-alpha-D-glucosamine 1-phosphate + CoA + H(+) [RHEA:13725]
